Pathway: Biosynthesis of unsaturated fatty acids - Geothrix oryzae
KEGG pathway gex01040
Organism: Geothrix oryzae (Prokaryotes > Bacteria > Acidobacteriota > Geothrix)
The steps and any description are KEGG's general ones. This genome's genes are matched to them by orthology.
Only part of this genome's gene assignments is listed here.
Class: Metabolism > Lipid metabolism

Reactions:
* Palmitoyl-CoA => Hexadecanoic acid. Palmitoyl-CoA + H2O <=> CoA + Hexadecanoic acid (R01274, EC 3.1.2.-). Catalysed by acyl-CoA thioesterase: GETHOR_14310.
* Stearoyl-CoA => Oleoyl-CoA. Stearoyl-CoA + 2 Ferrocytochrome b5 + Oxygen + 2 H+ <=> Oleoyl-CoA + 2 Ferricytochrome b5 + 2 H2O (R02222, EC 1.14.19.1). Catalysed by stearoyl-CoA desaturase (Delta-9 desaturase): GETHOR_14730, GETHOR_27040.
* Palmitoyl-CoA => Palmitoleoyl-CoA. Palmitoyl-CoA + 2 Ferrocytochrome b5 + Oxygen + 2 H+ <=> Palmitoleoyl-CoA + 2 Ferricytochrome b5 + 2 H2O (R12173, EC 1.14.19.1). Catalysed by stearoyl-CoA desaturase (Delta-9 desaturase): GETHOR_14730, GETHOR_27040.
